One subsystem of AGORA2 Klebsiella oxytoca JKo3, a genome-scale metabolic model of Klebsiella oxytoca JKo3, version 2.01: 190 reactions and 31 genes (part 1 of 2).
Reactions are grouped by the subsystem they have in other AGORA2 strains.

1. 14-methyl-hexa-decanoyl-ACP[acyl-carrier-protein] transferase, EC 2.3.1.180
   14-methyl-hexa-decanoyl-ACP + Coenzyme A <-> acyl carrier protein + fa12coa,Anteiso-C17:0 CoA Anteisoheptadecanoyl-CoA  (cytoplasm)
   Genes: Klebsiella_oxytoca_JKo3__.RAST.CDS.2174 or Klebsiella_oxytoca_JKo3__.RAST.CDS.3128

2. 2-methylbutanoyl-CoA[acyl-carrier-protein] transferase, EC 2.3.1.180
   2-methylbutanoyl-CoA(4-) + acyl carrier protein <-> 2-methylbutanoyl-ACP,2-methylbutyryl-ACP + Coenzyme A  (cytoplasm)
   Genes: Klebsiella_oxytoca_JKo3__.RAST.CDS.2174 or Klebsiella_oxytoca_JKo3__.RAST.CDS.3128

3. 12-methyl-tetra-decanoyl-ACP[acyl-carrier-protein] transferase, EC 2.3.1.180
   12-methyl-tetra-decanoyl-ACP + Coenzyme A <-> acyl carrier protein + fa4coa,Anteiso-C15:0 CoA Anteisopentadecanoyl-CoA  (cytoplasm)
   Genes: Klebsiella_oxytoca_JKo3__.RAST.CDS.3128 or Klebsiella_oxytoca_JKo3__.RAST.CDS.2174

4. 2-methylpropionyl-CoA[acyl-carrier-protein] transferase, EC 2.3.1.180
   acyl carrier protein + isobutyryl-CoA(4-) <-> 2-methylpropionyl-ACP,isobutyryl-ACP + Coenzyme A  (cytoplasm)
   Genes: Klebsiella_oxytoca_JKo3__.RAST.CDS.2174 or Klebsiella_oxytoca_JKo3__.RAST.CDS.3128

5. 14-methyl-pentadecanoyl-ACP[acyl-carrier-protein] transferase, EC 2.3.1.180
   14-methyl-pentadecanoyl-ACP + Coenzyme A <-> acyl carrier protein + fa6coa,Iso-C16:0 CoA Isohexadecanoyl-CoA  (cytoplasm)
   Genes: Klebsiella_oxytoca_JKo3__.RAST.CDS.2174 or Klebsiella_oxytoca_JKo3__.RAST.CDS.3128

6. 15-methyl-hexa-decanoyl-ACP[acyl-carrier-protein] transferase, EC 2.3.1.180
   15-methyl-hexa-decanoyl-ACP + Coenzyme A <-> acyl carrier protein + fa11coa, Iso-C17:0 CoA Isoheptadecanoyl-CoA  (cytoplasm)
   Genes: Klebsiella_oxytoca_JKo3__.RAST.CDS.2174 or Klebsiella_oxytoca_JKo3__.RAST.CDS.3128

7. 13-methyl-tetra-decanoyl-ACP[acyl-carrier-protein] transferase, EC 2.3.1.180
   13-methyl-tetra-decanoyl-ACP + Coenzyme A <-> acyl carrier protein + fa3coa,Iso-C15:0 CoA Isopentadecanoyl-CoA  (cytoplasm)
   Genes: Klebsiella_oxytoca_JKo3__.RAST.CDS.2174 or Klebsiella_oxytoca_JKo3__.RAST.CDS.3128

8. 12-methyl-tridecanoyl-ACP[acyl-carrier-protein] transferase, EC 2.3.1.180
   12-methyl-tridecanoyl-ACP + Coenzyme A <-> acyl carrier protein + fa1coa,Iso-C14:0 CoA Isotetradecanoyl-CoA  (cytoplasm)
   Genes: Klebsiella_oxytoca_JKo3__.RAST.CDS.3128 or Klebsiella_oxytoca_JKo3__.RAST.CDS.2174

9. 3-methylbutanoyl-CoA[acyl-carrier-protein] transferase, EC 2.3.1.180
   acyl carrier protein + Isovaleryl-CoA <-> 3-methylbutanoyl-ACP,isovaleryl-ACP + Coenzyme A  (cytoplasm)
   Genes: Klebsiella_oxytoca_JKo3__.RAST.CDS.2174 or Klebsiella_oxytoca_JKo3__.RAST.CDS.3128

10. hexadecanoyl-ACP[acyl-carrier-protein] transferase, EC 2.3.1.180
   Coenzyme A + Palmitoyl-ACP (n-C16:0ACP) <-> acyl carrier protein + Palmitoyl-CoA (n-C16:0CoA)  (cytoplasm)
   Genes: Klebsiella_oxytoca_JKo3__.RAST.CDS.3128 or Klebsiella_oxytoca_JKo3__.RAST.CDS.2174

11. stearyl-ACP[acyl-carrier-protein] transferase, EC 2.3.1.180
   Coenzyme A + Octadecanoyl-ACP (n-C18:0ACP) <-> acyl carrier protein + Stearoyl-CoA (n-C18:0CoA)  (cytoplasm)
   Genes: Klebsiella_oxytoca_JKo3__.RAST.CDS.3128 or Klebsiella_oxytoca_JKo3__.RAST.CDS.2174

12. tetradecanoyl-ACP[acyl-carrier-protein] transferase, EC 2.3.1.180
   Coenzyme A + Myristoyl-ACP (n-C14:0ACP) <-> acyl carrier protein + Tetradecanoyl-CoA (n-C14:0CoA)  (cytoplasm)
   Genes: Klebsiella_oxytoca_JKo3__.RAST.CDS.2174 or Klebsiella_oxytoca_JKo3__.RAST.CDS.3128

13. myristoyl-1-acylglycerol-3-phosphate O-acyltransferase, EC 2.3.1.51
   1-tetradecanoyl-sn-glycerol 3-phosphate + Tetradecanoyl-CoA (n-C14:0CoA) -> Coenzyme A + 1,2-ditetradecanoyl-sn-glycerol 3-phosphate  (cytoplasm)
   Genes: Klebsiella_oxytoca_JKo3__.RAST.CDS.5004

14. CDP-diacylglycerol synthetase (n-C14:0), EC 2.7.7.41
   CTP + proton + 1,2-ditetradecanoyl-sn-glycerol 3-phosphate -> CDP-1,2-ditetradecanoylglycerol + Diphosphate  (cytoplasm)
   Genes: Klebsiella_oxytoca_JKo3__.RAST.CDS.957

15. CDP-Diacylglycerol pyrophostatase (n-C14:0), EC 3.6.1.26
   CDP-1,2-ditetradecanoylglycerol + Water -> CMP + 2 proton + 1,2-ditetradecanoyl-sn-glycerol 3-phosphate  (cytoplasm)
   Genes: Klebsiella_oxytoca_JKo3__.RAST.CDS.5703

16. Phosphatidylglycerol synthase (n-C14:0), EC 2.7.8.5
   CDP-1,2-ditetradecanoylglycerol + Glycerol 3-phosphate -> CMP + proton + Phosphatidylglycerophosphate (ditetradecanoyl, n-C14:0)  (cytoplasm)
   Genes: Klebsiella_oxytoca_JKo3__.RAST.CDS.3724

17. phosphatidylglycerol phosphate phosphatase (n-C14:0), EC 3.1.3.27
   Water + Phosphatidylglycerophosphate (ditetradecanoyl, n-C14:0) -> Phosphatidylglycerol (ditetradecanoyl, n-C14:0) + hydrogenphosphate  (cytoplasm)
   Genes: Klebsiella_oxytoca_JKo3__.RAST.CDS.1233 or Klebsiella_oxytoca_JKo3__.RAST.CDS.2351

18. myristoyl-cardiolipin synthase, EC 2.7.8.-
   2 Phosphatidylglycerol (ditetradecanoyl, n-C14:0) <-> cardiolipin (tetratetradecanoyl, n-C14:0) + Glycerol  (cytoplasm)
   Genes: Klebsiella_oxytoca_JKo3__.RAST.CDS.1973 or Klebsiella_oxytoca_JKo3__.RAST.CDS.5995 or Klebsiella_oxytoca_JKo3__.RAST.CDS.3426 or Klebsiella_oxytoca_JKo3__.RAST.CDS.1742

19. palmitoyl-cardiolipin synthase, EC 2.7.8.-
   2 Phosphatidylglycerol (dihexadecanoyl, n-C16:0) <-> cardiolipin (tetrahexadecanoyl, n-C16:0) + Glycerol  (cytoplasm)
   Genes: Klebsiella_oxytoca_JKo3__.RAST.CDS.1742 or Klebsiella_oxytoca_JKo3__.RAST.CDS.1973 or Klebsiella_oxytoca_JKo3__.RAST.CDS.3426 or Klebsiella_oxytoca_JKo3__.RAST.CDS.5995

20. stearoyl-cardiolipin synthase, EC 2.7.8.-
   2 Phosphatidylglycerol (dioctadecanoyl, n-C18:0) <-> cardiolipin (tetraoctadecanoyl, n-C18:0) + Glycerol  (cytoplasm)
   Genes: Klebsiella_oxytoca_JKo3__.RAST.CDS.1973 or Klebsiella_oxytoca_JKo3__.RAST.CDS.3426 or Klebsiella_oxytoca_JKo3__.RAST.CDS.5995 or Klebsiella_oxytoca_JKo3__.RAST.CDS.1742

21. anteisopentadecanoyl-cardiolipin synthase, EC 2.7.8.-
   2 Phosphatidylglycerol (12-methyl-tetradecanoyl, anteiso-C15) <-> cardiolipin (12-methyl-tetradecanoyl, anteiso-C15) + Glycerol  (cytoplasm)
   Genes: Klebsiella_oxytoca_JKo3__.RAST.CDS.1742 or Klebsiella_oxytoca_JKo3__.RAST.CDS.1973 or Klebsiella_oxytoca_JKo3__.RAST.CDS.3426 or Klebsiella_oxytoca_JKo3__.RAST.CDS.5995

22. anteisoheptadecanoyl-cardiolipin synthase, EC 2.7.8.-
   2 Phosphatidylglycerol (14-methyl-hexadecanoyl, anteiso-C17) <-> cardiolipin (14-methyl-hexadecanoyl, anteiso-C17) + Glycerol  (cytoplasm)
   Genes: Klebsiella_oxytoca_JKo3__.RAST.CDS.3426 or Klebsiella_oxytoca_JKo3__.RAST.CDS.5995 or Klebsiella_oxytoca_JKo3__.RAST.CDS.1973 or Klebsiella_oxytoca_JKo3__.RAST.CDS.1742

23. isotetradecanoyl-cardiolipin synthase, EC 2.7.8.-
   2 Phosphatidylglycerol (12-methyltridecanoyl, iso-C14) <-> cardiolipin (12-methyl-tridecanoyl, iso-C14) + Glycerol  (cytoplasm)
   Genes: Klebsiella_oxytoca_JKo3__.RAST.CDS.5995 or Klebsiella_oxytoca_JKo3__.RAST.CDS.3426 or Klebsiella_oxytoca_JKo3__.RAST.CDS.1973 or Klebsiella_oxytoca_JKo3__.RAST.CDS.1742

24. isopentadecanoyl-cardiolipin synthase, EC 2.7.8.-
   2 Phosphatidylglycerol (13-methyltetradecanoyl, iso-C15) <-> cardiolipin (13-methyl-tetradecanoyl, iso-C15) + Glycerol  (cytoplasm)
   Genes: Klebsiella_oxytoca_JKo3__.RAST.CDS.1742 or Klebsiella_oxytoca_JKo3__.RAST.CDS.1973 or Klebsiella_oxytoca_JKo3__.RAST.CDS.5995 or Klebsiella_oxytoca_JKo3__.RAST.CDS.3426

25. isohexadecanoyl-cardiolipin synthase, EC 2.7.8.-
   2 Phosphatidylglycerol (14-methylpentadecanoyl, iso-C16) <-> cardiolipin (14-methyl-pentadecanoyl, iso-C16) + Glycerol  (cytoplasm)
   Genes: Klebsiella_oxytoca_JKo3__.RAST.CDS.3426 or Klebsiella_oxytoca_JKo3__.RAST.CDS.5995 or Klebsiella_oxytoca_JKo3__.RAST.CDS.1973 or Klebsiella_oxytoca_JKo3__.RAST.CDS.1742

26. isoheptadecanoyl-cardiolipin synthase, EC 2.7.8.-
   2 Phosphatidylglycerol (15-methyl-hexadecanoyl, iso-C17) <-> cardiolipin (15-methyl-hexadecanoyl, iso-C17) + Glycerol  (cytoplasm)
   Genes: Klebsiella_oxytoca_JKo3__.RAST.CDS.3426 or Klebsiella_oxytoca_JKo3__.RAST.CDS.5995 or Klebsiella_oxytoca_JKo3__.RAST.CDS.1973 or Klebsiella_oxytoca_JKo3__.RAST.CDS.1742

27. Glycerol dehydrogenase, EC 1.1.1.6
   Glycerol + Nicotinamide adenine dinucleotide -> glycerone + proton + Nicotinamide adenine dinucleotide - reduced  (cytoplasm)
   Genes: Klebsiella_oxytoca_JKo3__.RAST.CDS.1531 or Klebsiella_oxytoca_JKo3__.RAST.CDS.100 or Klebsiella_oxytoca_JKo3__.RAST.CDS.5099

28. dihydroxyacetone kinase, EC 2.7.1.29
   ATP + glycerone -> ADP + Dihydroxyacetone phosphate + proton  (cytoplasm)
   Genes: Klebsiella_oxytoca_JKo3__.RAST.CDS.5104

29. Alkaline Phosphatase, EC 3.1.3.1
   Dihydroxyacetone phosphate + Water -> glycerone + hydrogenphosphate  (cytoplasm)
   Genes: Klebsiella_oxytoca_JKo3__.RAST.CDS.1191

30. Glycerol-3-Phosphate Dehydrogenase (NAD), EC 1.1.1.94
   Glycerol 3-phosphate + Nicotinamide adenine dinucleotide <-> Dihydroxyacetone phosphate + proton + Nicotinamide adenine dinucleotide - reduced  (cytoplasm)
   Genes: Klebsiella_oxytoca_JKo3__.RAST.CDS.5615

31. Glycerol Kinase, EC 2.7.1.30
   ATP + Glycerol -> ADP + Glycerol 3-phosphate + proton  (cytoplasm)
   Genes: Klebsiella_oxytoca_JKo3__.RAST.CDS.5707

32. glycerol-3-phosphate acyltransferase (C12:0), EC 2.3.1.15
   Dodecanoyl-ACP (n-C12:0ACP) + Glycerol 3-phosphate -> 1-acyl-sn-glycerol 3-phosphate(2-) + acyl carrier protein  (cytoplasm)
   Genes: Klebsiella_oxytoca_JKo3__.RAST.CDS.281 or (Klebsiella_oxytoca_JKo3__.RAST.CDS.2172 and Klebsiella_oxytoca_JKo3__.RAST.CDS.5038)

33. 1-tetradecanoyl-sn-glycerol 3-phosphate O-acyltransferase (n-C12:0), EC 2.3.1.51
   1-acyl-sn-glycerol 3-phosphate(2-) + Dodecanoyl-ACP (n-C12:0ACP) -> acyl carrier protein + 1,2-didodecanoyl-sn-glycerol 3-phosphate  (cytoplasm)
   Genes: Klebsiella_oxytoca_JKo3__.RAST.CDS.5004

34. CDP-diacylglycerol synthetase (n-C12:0), EC 2.7.7.41
   CTP + proton + 1,2-didodecanoyl-sn-glycerol 3-phosphate -> CDP-1,2-didodecanoylglycerol + Diphosphate  (cytoplasm)
   Genes: Klebsiella_oxytoca_JKo3__.RAST.CDS.957

35. CDP-Diacylglycerol pyrophostatase (n-C12:0), EC 3.6.1.26
   CDP-1,2-didodecanoylglycerol + Water -> CMP + 2 proton + 1,2-didodecanoyl-sn-glycerol 3-phosphate  (cytoplasm)
   Genes: Klebsiella_oxytoca_JKo3__.RAST.CDS.5703

36. Phosphatidylglycerol synthase (n-C12:0), EC 2.7.8.5
   CDP-1,2-didodecanoylglycerol + Glycerol 3-phosphate -> CMP + proton + Phosphatidylglycerophosphate (didodecanoyl, n-C12:0)  (cytoplasm)
   Genes: Klebsiella_oxytoca_JKo3__.RAST.CDS.3724

37. phosphatidylglycerol phosphate phosphatase (n-C14:0), EC 3.1.3.27
   Water + Phosphatidylglycerophosphate (didodecanoyl, n-C12:0) -> Phosphatidylglycerol (didodecanoyl, n-C12:0) + hydrogenphosphate  (cytoplasm)
   Genes: Klebsiella_oxytoca_JKo3__.RAST.CDS.1233 or Klebsiella_oxytoca_JKo3__.RAST.CDS.2351

38. Phosphatidylserine syntase (n-C12:0), EC 2.7.8.8
   CDP-1,2-didodecanoylglycerol + L-serine -> CMP + proton + phosphatidylserine (didodecanoyl, n-C12:0)  (cytoplasm)
   Genes: Klebsiella_oxytoca_JKo3__.RAST.CDS.4448

39. Phosphatidylserine decarboxylase (n-C12:0), EC 4.1.1.65
   proton + phosphatidylserine (didodecanoyl, n-C12:0) -> Carbon dioxide + phosphatidylethanolamine (didodecanoyl, n-C12:0)  (cytoplasm)
   Genes: Klebsiella_oxytoca_JKo3__.RAST.CDS.405

40. Lysophospholipase L1 (2-acylglycerophosphotidate, n-C12:0), EC 3.1.1.5
   1-acyl-sn-glycerol 3-phosphate(2-) + Water -> laurate + Glycerol 3-phosphate + proton  (cytoplasm)
   Genes: Klebsiella_oxytoca_JKo3__.RAST.CDS.178

41. glycerol-3-phosphate acyltransferase (C14:0), EC 2.3.1.15
   Glycerol 3-phosphate + Myristoyl-ACP (n-C14:0ACP) -> 1-tetradecanoyl-sn-glycerol 3-phosphate + acyl carrier protein  (cytoplasm)
   Genes: Klebsiella_oxytoca_JKo3__.RAST.CDS.281 or (Klebsiella_oxytoca_JKo3__.RAST.CDS.5038 and Klebsiella_oxytoca_JKo3__.RAST.CDS.2172)

42. 1-tetradecanoyl-sn-glycerol 3-phosphate O-acyltransferase (n-C14:0), EC 2.3.1.51
   1-tetradecanoyl-sn-glycerol 3-phosphate + Myristoyl-ACP (n-C14:0ACP) -> acyl carrier protein + 1,2-ditetradecanoyl-sn-glycerol 3-phosphate  (cytoplasm)
   Genes: Klebsiella_oxytoca_JKo3__.RAST.CDS.5004

43. Lysophospholipase L1 (2-acylglycerophosphotidate, n-C14:0), EC 3.1.1.5
   1-tetradecanoyl-sn-glycerol 3-phosphate + Water -> Glycerol 3-phosphate + proton + tetradecanoate (n-C14:0)  (cytoplasm)
   Genes: Klebsiella_oxytoca_JKo3__.RAST.CDS.178

44. glycerol-3-phosphate acyltransferase (C14:1), EC 2.3.1.15
   Glycerol 3-phosphate + cis-tetradec-7-enoyl-[acyl-carrier protein] (n-C14:1) -> 1-tetradec-7-enoyl-sn-glycerol 3-phosphate + acyl carrier protein  (cytoplasm)
   Genes: Klebsiella_oxytoca_JKo3__.RAST.CDS.281 or (Klebsiella_oxytoca_JKo3__.RAST.CDS.2172 and Klebsiella_oxytoca_JKo3__.RAST.CDS.5038)

45. 1-tetradec-7-enoyl-sn-glycerol 3-phosphate O-acyltransferase (n-C14:1), EC 2.3.1.51
   1-tetradec-7-enoyl-sn-glycerol 3-phosphate + cis-tetradec-7-enoyl-[acyl-carrier protein] (n-C14:1) -> acyl carrier protein + 1,2-ditetradec-7-enoyl-sn-glycerol 3-phosphate  (cytoplasm)
   Genes: Klebsiella_oxytoca_JKo3__.RAST.CDS.5004

46. CDP-diacylglycerol synthetase (n-C14:1), EC 2.7.7.41
   CTP + proton + 1,2-ditetradec-7-enoyl-sn-glycerol 3-phosphate -> CDP-1,2-ditetradec-7-enoylglycerol + Diphosphate  (cytoplasm)
   Genes: Klebsiella_oxytoca_JKo3__.RAST.CDS.957

47. CDP-Diacylglycerol pyrophostatase (n-C14:1), EC 3.6.1.26
   CDP-1,2-ditetradec-7-enoylglycerol + Water -> CMP + 2 proton + 1,2-ditetradec-7-enoyl-sn-glycerol 3-phosphate  (cytoplasm)
   Genes: Klebsiella_oxytoca_JKo3__.RAST.CDS.5703

48. Phosphatidylglycerol synthase (n-C14:1), EC 2.7.8.5
   CDP-1,2-ditetradec-7-enoylglycerol + Glycerol 3-phosphate -> CMP + proton + Phosphatidylglycerophosphate (ditetradec-7-enoyl, n-C14:1)  (cytoplasm)
   Genes: Klebsiella_oxytoca_JKo3__.RAST.CDS.3724

49. phosphatidylglycerol phosphate phosphatase (n-C14:1), EC 3.1.3.27
   Water + Phosphatidylglycerophosphate (ditetradec-7-enoyl, n-C14:1) -> Phosphatidylglycerol (ditetradec-7-enoyl, n-C14:1) + hydrogenphosphate  (cytoplasm)
   Genes: Klebsiella_oxytoca_JKo3__.RAST.CDS.1233 or Klebsiella_oxytoca_JKo3__.RAST.CDS.2351

50. Phosphatidylserine syntase (n-C14:1), EC 2.7.8.8
   CDP-1,2-ditetradec-7-enoylglycerol + L-serine -> CMP + proton + phosphatidylserine (ditetradec-7-enoyl, n-C14:1)  (cytoplasm)
   Genes: Klebsiella_oxytoca_JKo3__.RAST.CDS.4448

51. Phosphatidylserine decarboxylase (n-C14:1), EC 4.1.1.65
   proton + phosphatidylserine (ditetradec-7-enoyl, n-C14:1) -> Carbon dioxide + phosphatidylethanolamine (ditetradec-7-enoyl, n-C14:1)  (cytoplasm)
   Genes: Klebsiella_oxytoca_JKo3__.RAST.CDS.405

52. Lysophospholipase L1 (2-acylglycerophosphotidate, n-C14:1), EC 3.1.1.5
   1-tetradec-7-enoyl-sn-glycerol 3-phosphate + Water -> Glycerol 3-phosphate + proton + tetradecenoate (n-C14:1)  (cytoplasm)
   Genes: Klebsiella_oxytoca_JKo3__.RAST.CDS.178

53. glycerol-3-phosphate acyltransferase (C16:0), EC 2.3.1.15
   Glycerol 3-phosphate + Palmitoyl-ACP (n-C16:0ACP) -> 1-hexadecanoyl-sn-glycerol 3-phosphate + acyl carrier protein  (cytoplasm)
   Genes: Klebsiella_oxytoca_JKo3__.RAST.CDS.281 or (Klebsiella_oxytoca_JKo3__.RAST.CDS.2172 and Klebsiella_oxytoca_JKo3__.RAST.CDS.5038)

54. palmitoyl-1-acylglycerol-3-phosphate O-acyltransferase, EC 2.3.1.51
   1-hexadecanoyl-sn-glycerol 3-phosphate + Palmitoyl-CoA (n-C16:0CoA) -> Coenzyme A + 1,2-dihexadecanoyl-sn-glycerol 3-phosphate  (cytoplasm)
   Genes: Klebsiella_oxytoca_JKo3__.RAST.CDS.5004

55. CDP-diacylglycerol synthetase (n-C16:0), EC 2.7.7.41
   CTP + proton + 1,2-dihexadecanoyl-sn-glycerol 3-phosphate -> CDP-1,2-dihexadecanoylglycerol + Diphosphate  (cytoplasm)
   Genes: Klebsiella_oxytoca_JKo3__.RAST.CDS.957

56. CDP-Diacylglycerol pyrophostatase (n-C16:0), EC 3.6.1.26
   CDP-1,2-dihexadecanoylglycerol + Water -> CMP + 2 proton + 1,2-dihexadecanoyl-sn-glycerol 3-phosphate  (cytoplasm)
   Genes: Klebsiella_oxytoca_JKo3__.RAST.CDS.5703

57. Phosphatidylglycerol synthase (n-C16:0), EC 2.7.8.5
   CDP-1,2-dihexadecanoylglycerol + Glycerol 3-phosphate -> CMP + proton + Phosphatidylglycerophosphate (dihexadecanoyl, n-C16:0)  (cytoplasm)
   Genes: Klebsiella_oxytoca_JKo3__.RAST.CDS.3724

58. phosphatidylglycerol phosphate phosphatase (n-C16:0), EC 3.1.3.27
   Water + Phosphatidylglycerophosphate (dihexadecanoyl, n-C16:0) -> Phosphatidylglycerol (dihexadecanoyl, n-C16:0) + hydrogenphosphate  (cytoplasm)
   Genes: Klebsiella_oxytoca_JKo3__.RAST.CDS.1233 or Klebsiella_oxytoca_JKo3__.RAST.CDS.2351

59. Phosphatidylserine syntase (n-C16:0), EC 2.7.8.8
   CDP-1,2-dihexadecanoylglycerol + L-serine -> CMP + proton + phosphatidylserine (dihexadecanoyl, n-C16:0)  (cytoplasm)
   Genes: Klebsiella_oxytoca_JKo3__.RAST.CDS.4448

60. Phosphatidylserine decarboxylase (n-C16:0), EC 4.1.1.65
   proton + phosphatidylserine (dihexadecanoyl, n-C16:0) -> Carbon dioxide + phosphatidylethanolamine (dihexadecanoyl, n-C16:0)  (cytoplasm)
   Genes: Klebsiella_oxytoca_JKo3__.RAST.CDS.405

61. 1-hexadecanoyl-sn-glycerol 3-phosphate O-acyltransferase (n-C16:0), EC 2.3.1.51
   1-hexadecanoyl-sn-glycerol 3-phosphate + Palmitoyl-ACP (n-C16:0ACP) -> acyl carrier protein + 1,2-dihexadecanoyl-sn-glycerol 3-phosphate  (cytoplasm)
   Genes: Klebsiella_oxytoca_JKo3__.RAST.CDS.5004

62. Lysophospholipase L1 (2-acylglycerophosphotidate, n-C16:0), EC 3.1.1.5
   1-hexadecanoyl-sn-glycerol 3-phosphate + Water -> Glycerol 3-phosphate + proton + Hexadecanoate (n-C16:0)  (cytoplasm)
   Genes: Klebsiella_oxytoca_JKo3__.RAST.CDS.178

63. glycerol-3-phosphate acyltransferase (C16:1), EC 2.3.1.15
   Glycerol 3-phosphate + cis-hexadec-9-enoyl-[acyl-carrier protein] (n-C16:1) -> 1-hexadec-9-enoyl-sn-glycerol 3-phosphate + acyl carrier protein  (cytoplasm)
   Genes: Klebsiella_oxytoca_JKo3__.RAST.CDS.281 or (Klebsiella_oxytoca_JKo3__.RAST.CDS.2172 and Klebsiella_oxytoca_JKo3__.RAST.CDS.5038)

64. 1-hexadec-7-enoyl-sn-glycerol 3-phosphate O-acyltransferase (n-C16:1), EC 2.3.1.51
   1-hexadec-9-enoyl-sn-glycerol 3-phosphate + cis-hexadec-9-enoyl-[acyl-carrier protein] (n-C16:1) -> acyl carrier protein + 1,2-dihexadec-9-enoyl-sn-glycerol 3-phosphate  (cytoplasm)
   Genes: Klebsiella_oxytoca_JKo3__.RAST.CDS.5004

65. CDP-diacylglycerol synthetase (n-C16:1), EC 2.7.7.41
   CTP + proton + 1,2-dihexadec-9-enoyl-sn-glycerol 3-phosphate -> CDP-1,2-dihexadec-9-enoylglycerol + Diphosphate  (cytoplasm)
   Genes: Klebsiella_oxytoca_JKo3__.RAST.CDS.957

66. CDP-Diacylglycerol pyrophostatase (n-C16:1), EC 3.6.1.26
   CDP-1,2-dihexadec-9-enoylglycerol + Water -> CMP + 2 proton + 1,2-dihexadec-9-enoyl-sn-glycerol 3-phosphate  (cytoplasm)
   Genes: Klebsiella_oxytoca_JKo3__.RAST.CDS.5703

67. Phosphatidylglycerol synthase (n-C16:1), EC 2.7.8.5
   CDP-1,2-dihexadec-9-enoylglycerol + Glycerol 3-phosphate -> CMP + proton + Phosphatidylglycerophosphate (dihexadec-9-enoyl, n-C16:1)  (cytoplasm)
   Genes: Klebsiella_oxytoca_JKo3__.RAST.CDS.3724

68. phosphatidylglycerol phosphate phosphatase (n-C16:1), EC 3.1.3.27
   Water + Phosphatidylglycerophosphate (dihexadec-9-enoyl, n-C16:1) -> Phosphatidylglycerol (dihexadec-9-enoyl, n-C16:1) + hydrogenphosphate  (cytoplasm)
   Genes: Klebsiella_oxytoca_JKo3__.RAST.CDS.1233 or Klebsiella_oxytoca_JKo3__.RAST.CDS.2351

69. Phosphatidylserine syntase (n-C16:1), EC 2.7.8.8
   CDP-1,2-dihexadec-9-enoylglycerol + L-serine -> CMP + proton + phosphatidylserine (dihexadec-9-enoyl, n-C16:1)  (cytoplasm)
   Genes: Klebsiella_oxytoca_JKo3__.RAST.CDS.4448

70. Phosphatidylserine decarboxylase (n-C16:1), EC 4.1.1.65
   proton + phosphatidylserine (dihexadec-9-enoyl, n-C16:1) -> Carbon dioxide + phosphatidylethanolamine (dihexadec-9enoyl, n-C16:1)  (cytoplasm)
   Genes: Klebsiella_oxytoca_JKo3__.RAST.CDS.405

71. Lysophospholipase L1 (2-acylglycerophosphotidate, n-C16:1), EC 3.1.1.5
   1-hexadec-9-enoyl-sn-glycerol 3-phosphate + Water -> Glycerol 3-phosphate + proton + Hexadecenoate (n-C16:1)  (cytoplasm)
   Genes: Klebsiella_oxytoca_JKo3__.RAST.CDS.178

72. glycerol-3-phosphate acyltransferase (C18:0), EC 2.3.1.15
   Glycerol 3-phosphate + Octadecanoyl-ACP (n-C18:0ACP) -> 1-octadecanoyl-sn-glycerol 3-phosphate + acyl carrier protein  (cytoplasm)
   Genes: Klebsiella_oxytoca_JKo3__.RAST.CDS.281 or (Klebsiella_oxytoca_JKo3__.RAST.CDS.2172 and Klebsiella_oxytoca_JKo3__.RAST.CDS.5038)

73. stearoyl-1-acylglycerol-3-phosphate O-acyltransferase, EC 2.3.1.51
   1-octadecanoyl-sn-glycerol 3-phosphate + Stearoyl-CoA (n-C18:0CoA) -> Coenzyme A + 1,2-dioctadecanoyl-sn-glycerol 3-phosphate  (cytoplasm)
   Genes: Klebsiella_oxytoca_JKo3__.RAST.CDS.5004

74. CDP-diacylglycerol synthetase (n-C18:0), EC 2.7.7.41
   CTP + proton + 1,2-dioctadecanoyl-sn-glycerol 3-phosphate -> CDP-1,2-dioctadecanoylglycerol + Diphosphate  (cytoplasm)
   Genes: Klebsiella_oxytoca_JKo3__.RAST.CDS.957

75. CDP-Diacylglycerol pyrophostatase (n-C18:0), EC 3.6.1.26
   CDP-1,2-dioctadecanoylglycerol + Water -> CMP + 2 proton + 1,2-dioctadecanoyl-sn-glycerol 3-phosphate  (cytoplasm)
   Genes: Klebsiella_oxytoca_JKo3__.RAST.CDS.5703

76. Phosphatidylglycerol synthase (n-C18:0), EC 2.7.8.5
   CDP-1,2-dioctadecanoylglycerol + Glycerol 3-phosphate -> CMP + proton + Phosphatidylglycerophosphate (dioctadecanoyl, n-C18:0)  (cytoplasm)
   Genes: Klebsiella_oxytoca_JKo3__.RAST.CDS.3724

77. phosphatidylglycerol phosphate phosphatase (n-C18:0), EC 3.1.3.27
   Water + Phosphatidylglycerophosphate (dioctadecanoyl, n-C18:0) -> Phosphatidylglycerol (dioctadecanoyl, n-C18:0) + hydrogenphosphate  (cytoplasm)
   Genes: Klebsiella_oxytoca_JKo3__.RAST.CDS.1233 or Klebsiella_oxytoca_JKo3__.RAST.CDS.2351

78. Phosphatidylserine syntase (n-C18:0), EC 2.7.8.8
   CDP-1,2-dioctadecanoylglycerol + L-serine -> CMP + proton + phosphatidylserine (dioctadecanoyl, n-C18:0)  (cytoplasm)
   Genes: Klebsiella_oxytoca_JKo3__.RAST.CDS.4448

79. Phosphatidylserine decarboxylase (n-C18:0), EC 4.1.1.65
   proton + phosphatidylserine (dioctadecanoyl, n-C18:0) -> Carbon dioxide + phosphatidylethanolamine (dioctadecanoyl, n-C18:0)  (cytoplasm)
   Genes: Klebsiella_oxytoca_JKo3__.RAST.CDS.405

80. 1-octadecanoyl-sn-glycerol 3-phosphate O-acyltransferase (n-C18:0), EC 2.3.1.51
   1-octadecanoyl-sn-glycerol 3-phosphate + Octadecanoyl-ACP (n-C18:0ACP) -> acyl carrier protein + 1,2-dioctadecanoyl-sn-glycerol 3-phosphate  (cytoplasm)
   Genes: Klebsiella_oxytoca_JKo3__.RAST.CDS.5004

81. Lysophospholipase L1 (2-acylglycerophosphotidate, n-C18:0), EC 3.1.1.5
   1-octadecanoyl-sn-glycerol 3-phosphate + Water -> Glycerol 3-phosphate + proton + octadecanoate (n-C18:0)  (cytoplasm)
   Genes: Klebsiella_oxytoca_JKo3__.RAST.CDS.178

82. glycerol-3-phosphate acyltransferase (C18:1), EC 2.3.1.15
   Glycerol 3-phosphate + cis-octadec-11-enoyl-[acyl-carrier protein] (n-C18:1) -> 1-octadec-11-enoyl-sn-glycerol 3-phosphate + acyl carrier protein  (cytoplasm)
   Genes: Klebsiella_oxytoca_JKo3__.RAST.CDS.281 or (Klebsiella_oxytoca_JKo3__.RAST.CDS.5038 and Klebsiella_oxytoca_JKo3__.RAST.CDS.2172)

83. 1-octadec-7-enoyl-sn-glycerol 3-phosphate O-acyltransferase (n-C18:1), EC 2.3.1.51
   1-octadec-11-enoyl-sn-glycerol 3-phosphate + cis-octadec-11-enoyl-[acyl-carrier protein] (n-C18:1) -> acyl carrier protein + 1,2-dioctadec-11-enoyl-sn-glycerol 3-phosphate  (cytoplasm)
   Genes: Klebsiella_oxytoca_JKo3__.RAST.CDS.5004

84. CDP-diacylglycerol synthetase (n-C18:1), EC 2.7.7.41
   CTP + proton + 1,2-dioctadec-11-enoyl-sn-glycerol 3-phosphate -> CDP-1,2-dioctadec-11-enoylglycerol + Diphosphate  (cytoplasm)
   Genes: Klebsiella_oxytoca_JKo3__.RAST.CDS.957

85. CDP-Diacylglycerol pyrophostatase (n-C18:1), EC 3.6.1.26
   CDP-1,2-dioctadec-11-enoylglycerol + Water -> CMP + 2 proton + 1,2-dioctadec-11-enoyl-sn-glycerol 3-phosphate  (cytoplasm)
   Genes: Klebsiella_oxytoca_JKo3__.RAST.CDS.5703

86. Phosphatidylglycerol synthase (n-C18:1), EC 2.7.8.5
   CDP-1,2-dioctadec-11-enoylglycerol + Glycerol 3-phosphate -> CMP + proton + Phosphatidylglycerophosphate (dioctadec-11-enoyl, n-C18:1)  (cytoplasm)
   Genes: Klebsiella_oxytoca_JKo3__.RAST.CDS.3724

87. phosphatidylglycerol phosphate phosphatase (n-C18:1), EC 3.1.3.27
   Water + Phosphatidylglycerophosphate (dioctadec-11-enoyl, n-C18:1) -> Phosphatidylglycerol (dioctadec-11-enoyl, n-C18:1) + hydrogenphosphate  (cytoplasm)
   Genes: Klebsiella_oxytoca_JKo3__.RAST.CDS.1233 or Klebsiella_oxytoca_JKo3__.RAST.CDS.2351

88. Phosphatidylserine syntase (n-C18:1), EC 2.7.8.8
   CDP-1,2-dioctadec-11-enoylglycerol + L-serine -> CMP + proton + phosphatidylserine (dioctadec-11-enoyl, n-C18:1)  (cytoplasm)
   Genes: Klebsiella_oxytoca_JKo3__.RAST.CDS.4448

89. Phosphatidylserine decarboxylase (n-C18:1), EC 4.1.1.65
   proton + phosphatidylserine (dioctadec-11-enoyl, n-C18:1) -> Carbon dioxide + phosphatidylethanolamine (dioctadec-11-enoyl, n-C18:1)  (cytoplasm)
   Genes: Klebsiella_oxytoca_JKo3__.RAST.CDS.405

90. Lysophospholipase L1 (2-acylglycerophosphotidate, n-C18:1), EC 3.1.1.5
   1-octadec-11-enoyl-sn-glycerol 3-phosphate + Water -> Glycerol 3-phosphate + proton + octadecenoate (n-C18:1)  (cytoplasm)
   Genes: Klebsiella_oxytoca_JKo3__.RAST.CDS.178

91. anteisopentadecanoyl-glycerol-3-phosphate O-acyltransferase, EC 2.3.1.15
   fa4coa,Anteiso-C15:0 CoA Anteisopentadecanoyl-CoA + Glycerol 3-phosphate + proton -> 1-anteisopentadecanoyl-sn-glycerol 3-phosphate (12-methyl-tetradecanoyl, anteiso-C15) + Coenzyme A  (cytoplasm)
   Genes: Klebsiella_oxytoca_JKo3__.RAST.CDS.281 or (Klebsiella_oxytoca_JKo3__.RAST.CDS.5038 and Klebsiella_oxytoca_JKo3__.RAST.CDS.2172)

92. anteisopentadecanoyl-1-acylglycerol-3-phosphate O-acyltransferase, EC 2.3.1.51
   1-anteisopentadecanoyl-sn-glycerol 3-phosphate (12-methyl-tetradecanoyl, anteiso-C15) + fa4coa,Anteiso-C15:0 CoA Anteisopentadecanoyl-CoA -> Coenzyme A + proton + 1,2-dianteisopentadecanoyl-sn-glycerol 3-phosphate (12-methyl-tetradecanoyl, anteiso-C15)  (cytoplasm)
   Genes: Klebsiella_oxytoca_JKo3__.RAST.CDS.5004

93. anteisopentadecanoyl-phosphatidate cytidylyltransferase, EC 2.7.7.41
   CTP + proton + 1,2-dianteisopentadecanoyl-sn-glycerol 3-phosphate (12-methyl-tetradecanoyl, anteiso-C15) -> CDP-1,2-dianteisopentadecanoylglycerol (12-methyl-tetradecanoyl, anteiso-C15) + Diphosphate  (cytoplasm)
   Genes: Klebsiella_oxytoca_JKo3__.RAST.CDS.957

94. anteisopentadecanoyl-CDPdiacylglycerolsn-glycerol-3-phosphate 3-phosphatidyltransferase, EC 2.7.8.5
   CDP-1,2-dianteisopentadecanoylglycerol (12-methyl-tetradecanoyl, anteiso-C15) + Glycerol 3-phosphate -> CMP + proton + Phosphatidylglycerophosphate (12-methyl-tetradecanoyl, anteiso-C15)  (cytoplasm)
   Genes: Klebsiella_oxytoca_JKo3__.RAST.CDS.3724

95. anteisopentadecanoyl-Phosphatidylglycerophosphate phosphohydrolase, EC 3.1.3.27
   Water + Phosphatidylglycerophosphate (12-methyl-tetradecanoyl, anteiso-C15) -> Phosphatidylglycerol (12-methyl-tetradecanoyl, anteiso-C15) + hydrogenphosphate  (cytoplasm)
   Genes: Klebsiella_oxytoca_JKo3__.RAST.CDS.1233 or Klebsiella_oxytoca_JKo3__.RAST.CDS.2351

96. anteisopentadecanoyl-CDPdiacylglycerol-serine O-phosphatidyltransferase, EC 2.7.8.8
   CDP-1,2-dianteisopentadecanoylglycerol (12-methyl-tetradecanoyl, anteiso-C15) + L-serine -> CMP + proton + Phosphatidylserine (12-methyl-tetradecanoyl, anteiso-C15)  (cytoplasm)
   Genes: Klebsiella_oxytoca_JKo3__.RAST.CDS.4448

97. anteisopentadecanoyl-phosphatidylserine decarboxylase, EC 4.1.1.65
   proton + Phosphatidylserine (12-methyl-tetradecanoyl, anteiso-C15) -> Carbon dioxide + Phosphatidylethanolamine (12-methyl-tetradecanoyl, anteiso-C15)  (cytoplasm)
   Genes: Klebsiella_oxytoca_JKo3__.RAST.CDS.405

Subsystem: Glycerophospholipid metabolism